Methionine biosynthesis in Leucobacter triazinivorans JW-1

Genome GCF_004208635.1 (Actinomycetota); 6 of 10 orthologous groups present.

- ThrA, Homoserine dehydrogenase (COG0460; EC 1.1.1.3): EVS81_RS04450 (WP_130109313.1, 436 aa)
- MetC, Cystathionine gamma-synthase (COG0626; EC 2.5.1.48): EVS81_RS00930 (WP_130108729.1, 399 aa)
- MET2, Homoserine O-acetyltransferase (COG2021; EC 2.3.1.31): EVS81_RS03410 (WP_130109141.1, 401 aa)
- MET17, O-acetylhomoserine sulfhydrylase (COG2873; EC 2.5.1.49): EVS81_RS03405 (WP_130109140.1, 441 aa), EVS81_RS07490 (WP_130109824.1, 478 aa), EVS81_RS14140 (WP_130110936.1, 444 aa)
- MetE, Methionine synthase II (cobalamin-independent) (COG0620; EC 2.1.1.14): EVS81_RS02655 (WP_240739933.1, 423 aa), EVS81_RS02660 (WP_130109012.1, 783 aa)
- MetK, S-adenosylmethionine synthetase (COG0192; EC 2.5.1.6): EVS81_RS14810 (WP_130111057.1, 401 aa)
Not found in this genome: MetA (COG1897), MetH1 (COG0646), MetH2 (COG1410), MetK2 (COG1812)
